Purine biosynthesis in Aliiglaciecola LCG003

Genome GCF_030316135.1 (Gammaproteobacteria); 16 of 20 orthologous groups present.

- PurF, Glutamine phosphoribosylpyrophosphate amidotransferase (COG0034; EC 2.4.2.14): QR722_RS13160 (WP_286283332.1, 508 aa)
- PurD, Phosphoribosylamine-glycine ligase (COG0151; EC 6.3.4.13): QR722_RS18425 (WP_286284448.1, 430 aa)
- PurN, Folate-dependent phosphoribosylglycinamide formyltransferase (COG0299; EC 2.1.2.2): QR722_RS08950 (WP_286287302.1, 216 aa)
- PurU, Formyltetrahydrofolate hydrolase (COG0788; EC 3.5.1.10): QR722_RS02735 (WP_286285220.1, 284 aa)
- PurL1, Phosphoribosylformylglycinamidine (FGAM) synthase, synthetase domain (COG0046; EC 6.3.5.3): QR722_RS05675 (WP_286286089.1, 1297 aa)
- PurL2, Phosphoribosylformylglycinamidine (FGAM) synthase, glutamine amidotransferase domain (COG0047; EC 6.3.5.3): QR722_RS05675 (WP_286286089.1, 1297 aa)
- PurM, Phosphoribosylaminoimidazole (AIR) synthetase (COG0150; EC 6.3.3.1): QR722_RS08955 (WP_286287304.1, 346 aa)
- PurK, Phosphoribosylaminoimidazole carboxylase (NCAIR synthetase) (COG0026; EC 6.3.4.18): QR722_RS02235 (WP_286285129.1, 381 aa)
- PurE, Phosphoribosylcarboxyaminoimidazole (NCAIR) mutase (COG0041; EC 5.4.99.18): QR722_RS02230 (WP_286285128.1, 163 aa)
- PurC, Phosphoribosylaminoimidazole-succinocarboxamide (SAICAR) synthase (COG0152; EC 6.3.2.6): QR722_RS09020 (WP_286287330.1, 367 aa)
- PurB, Adenylosuccinate lyase (COG0015; EC 4.3.2.2): QR722_RS08605 (WP_286287157.1, 456 aa)
- PurH, Phosphoribosylaminoimidazolecarboxamide formyltransferase (AICAR transformylase) (COG0138; EC 2.1.2.3): QR722_RS18415 (WP_286284446.1, 532 aa)
- PurA, Adenylosuccinate synthase (COG0104; EC 6.3.4.4): QR722_RS17355 (WP_286284222.1, 432 aa)
- GuaB, IMP dehydrogenase/GMP reductase (COG0516; EC 1.1.1.205): QR722_RS05645 (WP_286286077.1, 489 aa)
- GuaA1, GMP synthase, glutamine amidotransferase domain (COG0518; EC 6.3.5.2): QR722_RS05650 (WP_286286079.1, 525 aa)
- GuaA2, GMP synthase, PP-ATPase domain/subunit (COG0519; EC 6.3.5.2): QR722_RS05650 (WP_286286079.1, 525 aa)
Not found in this genome: PurT (COG0027), PurS (COG1828), PurP (COG1759), PurO (COG3363)
